Organism: Triticum timopheevii subsp. timopheevii

Inferred computationally, by protein orthology, from the curated rice pathway; names of forms and residue numbers follow that pathway's proteins.

Steps:

Step 1: Glycine hydroxymethyltransferase
Inputs: L-Ser + THF
Outputs: 5,10-methylene-THF + Gly + H2O
Takes place in: cytosol
Catalyst: Homologues of SHMT [mitochondrial matrix], glycine hydroxymethyltransferase activity (EC 2.1.2.1)
Where:
  L-Ser = L-serine zwitterion
  THF = (6S)-5,6,7,8-tetrahydrofolate(2-)
  5,10-methylene-THF = (6R)-5,10-methylenetetrahydrofolic acid
  Gly = glycine zwitterion
  Homologues of SHMT = any of Tritim_EIv0.3_0836520, Tritim_EIv0.3_0697660
Follows, from another pathway: dihydrofolate reductase
Leads on, in another pathway, to: folylpolyglutamate synthetase; Formate--tetrahydrofolate ligase; a 5,10-methylene-tetrahydrofolate+L-glutamate+ATP->a 5,10-methylene-tetrahydrofolate+phosphate+ADP

Members (2): Tritim_EIv0.3_0697660, Tritim_EIv0.3_0836520

These steps make up the pathway: Glycine biosynthesis I
Plant Reactome R-TTI-1119311; GO: glycine biosynthetic process (GO:0006545)

Part of: Amino acid biosynthesis